Organism: Piromyces finnis. Proteins placed by automatic annotation (unreviewed entries).

Other members. Genes: BCR36DRAFT_338640 (A0A1Y1UUZ2), BCR36DRAFT_284637 (A0A1Y1VEN3)

Pathway: phosphatidylethanolamine biosynthesis (phospholipid metabolism) in Piromyces finnis.
